S-adenosyl-L-methionine biosynthesis in Loktanella atrilutea

Class: Amino-acid biosynthesis. Proteins placed by automatic annotation (unreviewed entries).

Sub-pathway: S-adenosyl-L-methionine from L-methionine
Step 1 of 1: methionine adenosyltransferase (EC 2.5.1.6). Genes: metK (SAMN05444339_106113, A0A1M5BQ33)
  L-methionine + ATP + H2O = S-adenosyl-L-methionine + phosphate + diphosphate [RHEA:21080]
